Urea degradation in Neobacillus cucumis

Class: Nitrogen metabolism. Proteins placed by automatic annotation (unreviewed entries).

Sub-pathway: CO(2) and NH(3) from urea (urease route)
Step 1 of 1: urease (EC 3.5.1.5). Genes: ureB (CVD27_16405, A0A2N5HCI9), ureA (CVD27_16400, A0A2N5HCJ2), ureC (CVD27_16410, A0A2N5HCK5)
  urea + 2 H2O + H(+) = hydrogencarbonate + 2 NH4(+) [RHEA:20557]
